Ligand: PAP16
Organism: Arabidopsis thaliana
Protein name: Probable inactive purple acid phosphatase 16

Receptors in cell-cell communication lists:
AT1G35710: listed by PlantPhoneDB; from STRING
AT4G08850: listed by PlantPhoneDB; from STRING